# Vitamin B6 metabolism - Acetobacterium woodii
KEGG pathway awo00750
Organism: Acetobacterium woodii (Prokaryotes > Bacteria > Clostridia > Acetobacterium)
Genes are placed on KEGG's reference pathway by orthology. The organism may not use every step.
Class: Metabolism > Metabolism of cofactors and vitamins

[Reactions]
2-Oxo-3-hydroxy-4-phosphobutanoate <=> O-Phospho-4-hydroxy-L-threonine. O-Phospho-4-hydroxy-L-threonine + 2-Oxoglutarate <=> 2-Oxo-3-hydroxy-4-phosphobutanoate + L-Glutamate (R05085, EC 2.6.1.52). Catalysed by phosphoserine aminotransferase: serC (Awo_c28180).
Pyridoxine phosphate => Pyridoxal phosphate. Pyridoxine phosphate + Oxygen <=> Hydrogen peroxide + Pyridoxal phosphate (R00278, EC 1.4.3.5). Catalysed by pyridoxamine 5'-phosphate oxidase: pdxH (Awo_c18070).
D-Ribose 5-phosphate + D-Glyceraldehyde 3-phosphate + L-Glutamine => Pyridoxal phosphate. D-Ribose 5-phosphate + D-Glyceraldehyde 3-phosphate + L-Glutamine <=> Pyridoxal phosphate + L-Glutamate + 3 H2O + Orthophosphate (R10089, EC 4.3.3.6). Catalysed by pyridoxal 5'-phosphate synthase pdxS subunit: pdxS (Awo_c05250); pyridoxal 5'-phosphate synthase pdxT subunit: pdxT (Awo_c05240).
O-Phospho-4-hydroxy-L-threonine => 4-Hydroxy-L-threonine. O-Phospho-4-hydroxy-L-threonine + H2O <=> 4-Hydroxy-L-threonine + Orthophosphate (R05086, EC 4.2.3.1). Catalysed by threonine synthase: thrC (Awo_c02800).
Pyridoxal => Pyridoxal phosphate. ATP + Pyridoxal <=> ADP + Pyridoxal phosphate (R00174, EC 2.7.1.35). Catalysed by pyridoxine kinase: adh7 (Awo_c26370).
Pyridoxine <=> Pyridoxal. Pyridoxine + Oxygen <=> Pyridoxal + Hydrogen peroxide (R01711, EC 1.4.3.5). Catalysed by pyridoxamine 5'-phosphate oxidase: pdxH.
Pyridoxine => Pyridoxine phosphate. ATP + Pyridoxine <=> ADP + Pyridoxine phosphate (R01909, EC 2.7.1.35). Catalysed by pyridoxine kinase: adh7.
Pyridoxamine phosphate => Pyridoxal phosphate. Pyridoxamine phosphate + H2O + Oxygen <=> Pyridoxal phosphate + Ammonia + Hydrogen peroxide (R00277, EC 1.4.3.5). Catalysed by pyridoxamine 5'-phosphate oxidase: pdxH.
Pyridoxamine <=> Pyridoxal. Pyridoxamine + H2O + Oxygen <=> Pyridoxal + Ammonia + Hydrogen peroxide (R01710, EC 1.4.3.5). Catalysed by pyridoxamine 5'-phosphate oxidase: pdxH.
Pyridoxamine => Pyridoxamine phosphate. ATP + Pyridoxamine <=> ADP + Pyridoxamine phosphate (R02493, EC 2.7.1.35). Catalysed by pyridoxine kinase: adh7.

[Modules complete in this genome]
Pyridoxal phosphate biosynthesis, R5P + glyceraldehyde-3P + glutamine => pyridoxal-P (M00916)
